EMBL GEMs Fictibacillus phosphorivorans G25 29: Folate Metabolism
Organism: Fictibacillus phosphorivorans G25 29
9 reactions and 10 genes.
The model file names no subsystems; reactions are grouped by the subsystem or pathway that their identifiers have in BiGG, VMH, KEGG or MetaCyc, so a group may be only a fragment of its pathway.

1. Alkaline phosphatase  Dihydroneopterin (AKP1), EC 3.1.3.1
   2-Amino-4-hydroxy-6-(erythro-1,2,3-trihydroxypropyl)dihydropteridine triphosphate + 3 H2O → Dihydroneopterin + 2 H+ + 3 Phosphate  (cytosol)
   Genes: WP_066399233.1

2. Dihydrofolate reductase (DHFOR2)
   7,8-Dihydrofolate + NADP+ ⇌ NADPH + Folate  (cytosol)
   Genes: WP_066394502.1

3. Formate-tetrahydrofolate ligase (FTHFLi), EC 6.3.4.3
   ATP + Formate + 5,6,7,8-Tetrahydrofolate → 10-Formyltetrahydrofolate + ADP + Phosphate  (cytosol)
   Genes: WP_066394024.1 or WP_066396016.1

4. Methenyltetrahydrofolate cyclohydrolase (MTHFC), EC 3.5.4.9
   H2O + 5,10-Methenyltetrahydrofolate ⇌ 10-Formyltetrahydrofolate + H+  (cytosol)
   Genes: WP_066394024.1 or WP_066396016.1

5. Glycolaldehyde dehydrogenase (GCALDD), EC 1.2.1.21
   Glycolaldehyde + H2O + NAD+ → Glycolate + 2 H+ + NADH  (cytosol)
   Genes: WP_066391353.1 or WP_066391450.1 or WP_066399821.1

6. 2-amino-4-hydroxy-6-hydroxymethyldihydropteridine diphosphokinase (HPPK)
   ATP + 2 Amino 4 hydroxy 6 hydroxymethyl 7 8 dihydropteridine → AMP + H+ + 2 Amino 4 hydroxy 6 hydroxymethyl 7 8 dihydropteridine diphosphate  (cytosol)
   Genes: WP_066390579.1

7. Dihydropteroate synthase (FOLD3), EC 2.5.1.15
   4-Aminobenzoate + 2 Amino 4 hydroxy 6 hydroxymethyl 7 8 dihydropteridine diphosphate → Dihydropteroate + Diphosphate  (cytosol)
   Genes: WP_066399586.1

8. Methylenetetrahydrofolate dehydrogenase (NADP) (MTHFD), EC 1.5.1.5
   5,10-Methylenetetrahydrofolate + NADP+ ⇌ 5,10-Methenyltetrahydrofolate + NADPH  (cytosol)
   Genes: WP_066396016.1

9. 5 10 methylenetetrahydrofolatereductase  NADPH (MTHFR3), EC 1.5.1.20
   2 H+ + 5,10-Methylenetetrahydrofolate + NADPH → 5-Methyltetrahydrofolate + NADP+  (cytosol)
   Genes: WP_066394269.1

Genes: WP_066399233.1, WP_066394502.1, WP_066399586.1, WP_066394024.1, WP_066396016.1, WP_066391353.1, WP_066391450.1, WP_066399821.1, WP_066390579.1, WP_066394269.1